Organism: Arabidopsis thaliana
Source: MapMan bin assignment (MapMan store resource 532)

Genes assigned to this bin (1):
- HIRA (histone chaperone HIRA-like protein)

MapMan bin: Chromatin organisation > histone chaperone activities > HIRA histone chaperone complex > component HIRA
Identifier: 12.2.3.1
Parent bin: Chromatin organisation > histone chaperone activities > HIRA histone chaperone complex
